Fhod3
Organism: Rattus norvegicus (translated from human by orthology)
Identifier: F1LRX2

Regulation collected from pathway and interaction resources:
- Csnk2a1 (Casein kinase II subunit alpha) inhibits Fhod3 [SIGNOR; PMID 21149568]
- Rock1 activates Fhod3 [SIGNOR; PMID 23052206]